Photosynthesis > calvin cycle > ribulose-1,5-bisphosphat carboxylase/oxygenase (RuBisCo) activity > RuBisCo regulation > carboxy-D-arabinitol-1-phosphatase (CA1PP)
Aegilops tauschii, MapMan bin assignment (PLAZA 5.0)

Identifier: 1.2.1.3.4
Parent bin: Photosynthesis > calvin cycle > ribulose-1,5-bisphosphat carboxylase/oxygenase (RuBisCo) activity > RuBisCo regulation

Genes assigned to this bin (1):
- AET4Gv20276400
